Organism: Phaseolus vulgaris
Source: CommonbeanCyc enzyme list, placed on PMN pathways by enzyme name (computationally predicted pathway/genome database)

Steps:
1. (3S)-2,3-epoxy-2,3-dihydrosqualene => β-amyrin (EC 5.4.99.39)
   enzyme: beta-amyrin synthase, encoded by Phvul.006G156600, Phvul.006G156500, Phvul.006G156100, Phvul.006G156200, Phvul.006G156700, Phvul.006G156900, Phvul.006G156000, Phvul.010G165100, Phvul.008G112300, Phvul.006G194200
2. (3S)-2,3-epoxy-2,3-dihydrosqualene => cycloartenol (EC 5.4.99.8)
   enzyme: cycloartenol synthase, encoded by Phvul.010G013200, Phvul.004G178300, Phvul.004G178200

Genes (13): Phvul.006G156600, Phvul.006G156500, Phvul.006G156100, Phvul.006G156200, Phvul.006G156700, Phvul.006G156900, Phvul.006G156000, Phvul.010G165100, Phvul.008G112300, Phvul.006G194200, Phvul.010G013200, Phvul.004G178300, Phvul.004G178200

The pathway described above is: avenacin biosynthesis, initial reactions

Identifier: PWY-6115
Pathway class: Triterpenoid Biosynthesis
Linked pathways: cycloartenol -> phytosterol biosynthesis (plants); (3S)-2,3-epoxy-2,3-dihydrosqualene -> epoxysqualene biosynthesis
Evidence in the reference record: computational

Summary (from the reference record of this pathway):
avenacin is a antifungal saponins in which the aglycones are β-amyrin-derived pentacyclic triterpenoids esterified with either N-methylanthranilic acid or benzoic acid, and the sugar unit is a branched trisaccharide. They are found exclusively in Avena oat roots and have been implicated in the resistance of Avena seedlings to the fungal soil pathogen Gaeumannomyces graminis var. tritici, the causal agent of `take-all' disease of wheat and barley. The pentacyclic triterpenoid part of the avenacins, in common with the tetracyclic triterpenoid ring system of the phytosterols and their conjugates, is formed from mevalonic acid by way of isopentenyl diphosphate, farnesyl diphosphate and 2,3-oxidosqualene. The avenacin and phytosterol pathways then diverge with the cyclization of (3S)-2,3-epoxy-2,3-dihydrosqualene to form the β-amyrin needed for avenacin biosynthesis and the cycloartenol needed for phytosterol biosynthesis. The formation of avenacin from β-amyrin requires: (i) extensive oxyfunctionalization of the pentacyclic triterpenoid nucleus of b- amyrin, (ii) esterification of the partly or fully functionalized β-amyrin nucleus with either N-methylanthranilic acid, avenacin A-1 and B-1 or benzoic acid avenacin A-2 and B-2 [PMID 10872206].
